Tetrahydrofolate biosynthesis in Actinomadura citrea

Class: Cofactor biosynthesis. Proteins placed by automatic annotation (unreviewed entries).

Sub-pathway: 2-amino-4-hydroxy-6-hydroxymethyl-7,8-dihydropteridine diphosphate from 7,8-dihydroneopterin triphosphate
Step 3 of 4: dihydroneopterin aldolase (EC 4.1.2.25). Genes: BJ999_007832 (A0A7Y9GJ98)
  7,8-dihydroneopterin = 6-hydroxymethyl-7,8-dihydropterin + glycolaldehyde [RHEA:10540]
Step 4 of 4: 2-amino-4-hydroxy-6-hydroxymethyldihydropteridine diphosphokinase (EC 2.7.6.3). Genes: BJ999_007831 (A0A7Y9GJ95)
  6-hydroxymethyl-7,8-dihydropterin + ATP = (7,8-dihydropterin-6-yl)methyl diphosphate + AMP + H(+) [RHEA:11412]

Sub-pathway: 7,8-dihydrofolate from 2-amino-4-hydroxy-6-hydroxymethyl-7,8-dihydropteridine diphosphate and 4-aminobenzoate
Step 1 of 2: dihydropteroate synthase (EC 2.5.1.15). Genes: BJ999_007834 (A0A7Y9GJC9)
  (7,8-dihydropterin-6-yl)methyl diphosphate + 4-aminobenzoate = 7,8-dihydropteroate + diphosphate [RHEA:19949]

Not placed at a step:
Other members. Genes: BJ999_001468 (A0A7Y9G710)
